Organism: Populus trichocarpa
Source: MapMan bin assignment (PLAZA 5.0)

Genes assigned to this bin (1):
- LOC18105789 (ribulose-5-phosphate-3-epimerase, chloroplastic)

MapMan bin: Photosynthesis > calvin cycle > phosphopentose epimerase
Identifier: 1.2.10
Parent bin: Photosynthesis > calvin cycle
